Phospholipid metabolism in Bartonella koehlerae C-29

Class: Lipid metabolism. Proteins placed by automatic annotation (unreviewed entries).

Member: acyl phosphate:glycerol-3-phosphate acyltransferase (EC 2.3.1.275). Genes: plsY (O9A_00938, A0A067WE44)
  an acyl phosphate + sn-glycerol 3-phosphate = a 1-acyl-sn-glycero-3-phosphate + phosphate [RHEA:34075]
Member: phosphate acyltransferase (EC 2.3.1.274). Genes: plsX (O9A_00909, A0A067W5M9)
  a fatty acyl-[ACP] + phosphate = an acyl phosphate + holo-[ACP] [RHEA:42292]
